1000568.3 (emmamglass/ProbioticsAndWomensHealth): Drug metabolism - other enzymes
Organism: Megasphaera lornae
7 reactions and 7 genes.
The model file names no subsystems; reactions are grouped by the subsystem or pathway that their identifiers have in BiGG, VMH, KEGG or MetaCyc, so a group may be only a fragment of its pathway.
Identifiers like med:MELS_0139 are KEGG genes, often of other species, which seem to stand in for this genome's matching genes.

- 6-Methylmercaptopurine + PRPP <=> 6-Methylthioinosine-5'-monophosphate + PPi + H+ in the cytosol. 6-Methylthiopurine 5'-Monophosphate Ribonucleotide:Diphosphate Phospho-D-Ribosyltransferase (EC 2.4.2.8), encoded by med:MELS_0139.
- Mercaptopurine + PRPP <=> 6-Thioinosine 5'-monophosphate + PPi + H+ in the cytosol. 6-Thioinosine 5'-Monophosphate:Diphosphate Phospho-D-Ribosyltransferase (EC 2.4.2.8), encoded by med:MELS_0139.
- 6-Thioinosine 5'-monophosphate + H2O + NAD <=> 6-Thioxanthine 5'-monophosphate + NADH + H+ in the cytosol. 6-thioinosine 5'-monophosphate:NAD+ oxidoreductase (EC 1.1.1.205), encoded by med:MELS_0023 or este:HNV03_08425.
- H2O + ATP + L-Glutamine + 6-Thioxanthine 5'-monophosphate <=> 6-Thioguanosine monophosphate + PPi + AMP + L-Glutamate + 3 H+ in the cytosol. 6-Thioxanthine 5'-Monophosphate:L-Glutamine Amido-Ligase (Amp-Forming) (EC 6.3.5.2), encoded by meg:DKB62_10405.
- Thioguanine + PRPP <=> 6-Thioguanosine monophosphate + PPi + H+ in the cytosol. 6-Thioguanosine Monophosphate:Diphosphate Phospho-D-Ribosyltransferase (EC 2.4.2.8), encoded by med:MELS_0139.
- 5-Fluorouridine + ATP <=> 5-Fluorouridine monophosphate + ADP + H+ in the cytosol. ATP:5-fluorouridine 5'-phosphotransferase (EC 2.7.1.48), encoded by meg:DKB62_02930.
- 5'-Deoxy-5-fluorocytidine + H2O + H+ <=> Doxifluridine + NH3 in the cytosol. 5'-deoxy-5-fluorocytidine aminohydrolase (EC 3.5.4.5), encoded by mhw:ACT01_10005 or dau:Daud_2046.